UMP biosynthesis via salvage pathway in Micromonospora sediminicola

Class: Pyrimidine metabolism. Proteins placed by automatic annotation (unreviewed entries).

Sub-pathway: UMP from uracil
Step 1 of 1: uracil phosphoribosyltransferase (EC 2.4.2.9). Genes: GA0070622_5939 (A0A1A9BIW7)
  UMP + diphosphate = 5-phospho-alpha-D-ribose 1-diphosphate + uracil [RHEA:13017]
